Organism: Tepidimonas alkaliphilus. Proteins placed by automatic annotation (unreviewed entries).

Sub-pathway: phosphatidylethanolamine from CDP-diacylglycerol
Step 2 of 2: phosphatidylserine decarboxylase (EC 4.1.1.65). Genes: psd_2 (Talka_01586, A0A554W7D3)
  a 1,2-diacyl-sn-glycero-3-phospho-L-serine + H(+) = a 1,2-diacyl-sn-glycero-3-phosphoethanolamine + CO2 [RHEA:20828]

Not placed at a step:
Other members. Genes: psd_1 (Talka_00278, A0A554WDG1)

Pathway: phosphatidylethanolamine biosynthesis (phospholipid metabolism) in Tepidimonas alkaliphilus.
